Organism: Ileibacterium valens. Proteins placed by automatic annotation (unreviewed entries).

Sub-pathway: N(2)-acetyl-L-ornithine from L-glutamate
Step 1 of 4: amino-acid N-acetyltransferase (EC 2.3.1.1); glutamate N-acetyltransferase (EC 2.3.1.35). Genes: argJ (BO222_03395, A0A1U7NHM3)
  L-glutamate + acetyl-CoA = N-acetyl-L-glutamate + CoA + H(+) [RHEA:24292]
  N(2)-acetyl-L-ornithine + L-glutamate = N-acetyl-L-glutamate + L-ornithine [RHEA:15349]
Step 2 of 4: acetylglutamate kinase (EC 2.7.2.8). Genes: argB (BO222_03390, A0A1U7NHL4)
  N-acetyl-L-glutamate + ATP = N-acetyl-L-glutamyl 5-phosphate + ADP [RHEA:14629]
Step 4 of 4: acetylornithine transaminase (EC 2.6.1.11). Genes: argD (BO222_03385, A0A1U7NHL6)
  N(2)-acetyl-L-ornithine + 2-oxoglutarate = N-acetyl-L-glutamate 5-semialdehyde + L-glutamate [RHEA:18049]

Sub-pathway: carbamoyl phosphate from bicarbonate
Step 1 of 1: carbamoyl-phosphate synthase (glutamine-hydrolyzing) (EC 6.3.5.5). Genes: carA (BO222_05155, A0A1U7NGQ7)
  hydrogencarbonate + L-glutamine + 2 ATP + H2O = carbamoyl phosphate + L-glutamate + 2 ADP + phosphate + 2 H(+) [RHEA:18633]
  L-glutamine + H2O = L-glutamate + NH4(+) [RHEA:15889]
Step 1 of 1: carbamoyl-phosphate synthase (glutamine-hydrolyzing) (EC 6.3.5.5); carbamoyl-phosphate synthase (ammonia) (EC 6.3.4.16). Genes: carB (BO222_05160, A0A1U7NGP4)
  hydrogencarbonate + L-glutamine + 2 ATP + H2O = carbamoyl phosphate + L-glutamate + 2 ADP + phosphate + 2 H(+) [RHEA:18633]
  hydrogencarbonate + NH4(+) + 2 ATP = carbamoyl phosphate + 2 ADP + phosphate + 2 H(+) [RHEA:18029]

Sub-pathway: L-arginine from L-ornithine and carbamoyl phosphate
Step 2 of 3: argininosuccinate synthase (EC 6.3.4.5). Genes: argG (BO222_03410, A0A1U7NHM9)
  L-citrulline + L-aspartate + ATP = 2-(N(omega)-L-arginino)succinate + AMP + diphosphate + H(+) [RHEA:10932]
Step 3 of 3: argininosuccinate lyase (EC 4.3.2.1). Genes: argH (BO222_03405, A0A1U7NHP1)
  2-(N(omega)-L-arginino)succinate = fumarate + L-arginine [RHEA:24020]

Pathway: L-arginine biosynthesis (amino-acid biosynthesis) in Ileibacterium valens.
